Organism: Gossypium armourianum. Proteins placed by automatic annotation (unreviewed entries).

Sub-pathway: acetoacetate and fumarate from L-phenylalanine
Step 6 of 6: fumarylacetoacetase (EC 3.7.1.2). Genes: Goarm_008985 (A0A7J9JRG6), Goarm_005674 (A0A7J9K0N8)
  4-fumarylacetoacetate + H2O = acetoacetate + fumarate + H(+) [RHEA:10244]

Not placed at a step:
Other members. Genes: Goarm_019685 (A0A7J9ILB1)

Pathway: L-phenylalanine degradation (amino-acid degradation) in Gossypium armourianum.
